Ubiquinone and other terpenoid-quinone biosynthesis in Blautia luti ERR1022337
Subsystem of AGORA2 Blautia luti ERR1022337, a genome-scale metabolic model of Blautia luti ERR1022337, version 2.01. It holds 13 reactions.

reaction | equation | compartment | EC | gene rule | PMID
CHRPL: Chorismate pyruvate lyase | chorismate => 4-hydroxybenzoate + Pyruvate | cytosol | 4.1.3.40 | - | -
HBZOPT: Hydroxybenzoate octaprenyltransferase | 4-hydroxybenzoate + all-trans-Octaprenyl diphosphate => 3-Octaprenyl-4-hydroxybenzoate + Diphosphate | cytosol | 2.5.1.39 | - | -
OPHBDC: Octaprenyl-hydroxybenzoate decarboxylase | 3-Octaprenyl-4-hydroxybenzoate + H+ => 2-Octaprenylphenol + CO2 | cytosol | 4.1.1.- | - | -
OPHHX3: 2-Octaprenylphenol hydroxylase (anaerobic) | 2-Octaprenylphenol + 2 ATP + 3 H2O + NAD+ => 2-Octaprenyl-6-hydroxyphenol + 2 ADP + 3 H+ + NADH + 2 phosphate | cytosol | - | - | -
OHPHM: 2-octaprenyl-6-hydroxyphenol methylase | 2-Octaprenyl-6-hydroxyphenol + S-Adenosyl-L-methionine => 2-Octaprenyl-6-methoxyphenol + S-Adenosyl-L-homocysteine + H+ | cytosol | 2.1.1.222, 2.1.1.64 | - | -
OMPHHX3: 2-octaprenyl-6-methoxyphenol hydroxylase (anaerobic) | 2-Octaprenyl-6-methoxyphenol + 2 ATP + 3 H2O + NAD+ => 2-Octaprenyl-6-methoxy-1,4-benzoquinol + 2 ADP + 3 H+ + NADH + 2 phosphate | cytosol | 1.14.13.- | - | -
OMBZLM: 2-Octaprenyl-6-methoxy-benzoquinol methylase | 2-Octaprenyl-6-methoxy-1,4-benzoquinol + S-Adenosyl-L-methionine => 2-Octaprenyl-3-methyl-6-methoxy- 1,4-benzoquinol + S-Adenosyl-L-homocysteine + H+ | cytosol | 2.1.1.201 | - | -
OMMBLHX3: 2-Octaprenyl-3-methyl-6-methoxy-1,4-benzoquinol hydroxylase (anaerobic) | 2-Octaprenyl-3-methyl-6-methoxy- 1,4-benzoquinol + 2 ATP + 3 H2O + NAD+ => 2-Octaprenyl-3-methyl-5-hydroxy-6-methoxy-1,4-benzoquinol + 2 ADP + 3 H+ + NADH + 2 phosphate | cytosol | 1.14.13.- | - | -
DMQMT: 3-Dimethylubiquinonol 3-methyltransferase | 2-Octaprenyl-3-methyl-5-hydroxy-6-methoxy-1,4-benzoquinol + S-Adenosyl-L-methionine => S-Adenosyl-L-homocysteine + H+ + Ubiquinol-8 | cytosol | 2.1.1.64 | - | -
AMMQT7rev: S-adenosylmethione:2-demthylmenaquinone methyltransferase (menaquinone 7), reversed | S-Adenosyl-L-homocysteine + H+ + Menaquinone 7 => 2-Demethylmenaquinone 7 + S-Adenosyl-L-methionine | cytosol | 2.1.1.163 | - | -
DHNAOT7: 1,4-dihydroxy-2-naphthoate polyprenyltransferase | 2-Demethylmenaquinone 7 + CO2 + NADH + Diphosphate => 1,4-Dihydroxy-2-naphthoate + all-trans-Heptaprenyl diphosphate + NAD+ | cytosol | 2.5.1.74 | - | -
DHNAOT4: 1,4-dihydroxy-2-naphthoate octaprenyltransferase | 1,4-Dihydroxy-2-naphthoate + H+ + all-trans-Octaprenyl diphosphate => 2-Demethylmenaquinol 8 + CO2 + Diphosphate | cytosol | 2.5.1.74 | - | -
AMMQLT8: S-adenosylmethione:2-demthylmenaquinole methyltransferase (menaquinone 8) | 2-Demethylmenaquinol 8 + S-Adenosyl-L-methionine => S-Adenosyl-L-homocysteine + H+ + Menaquinol 8 | cytosol | 2.1.1.163 | - | -